Type X secretion system in Yersinia pestis CO92

Genome GCF_000009065.1 (Gammaproteobacteria); 3 of 6 orthologous groups present.

- ChiX, Type X secretion system peptidoglycan hydrolase component ChiX (COG6078): YPO_RS19380 (WP_002210087.1, 133 aa)
- ChiZ, Type X secretion system outer membrane spanin ChiZ, Rz/Rz1 lysis system gene LysC (COG6080): YPO_RS22320 (WP_011055211.1, 57 aa)
- LydA, LydA family holin, phage or type X secretion system component (COG6081): YPO_RS17045 (WP_002216043.1, 101 aa), YPO_RS19385 (WP_002214300.1, 100 aa)
Not found in this genome: ChiW (COG6077), ChiY (COG6079), ZliS (COG3926)
